Protein lipoylation via exogenous pathway in Niveomyces insectorum RCEF 264

Class: Protein modification. Proteins placed by automatic annotation (unreviewed entries).

Other members. Genes: SPI_07302 (A0A167QHB3)
